Organism: Petunia axillaris
Source: MapMan bin assignment (PLAZA 5.0)

Genes assigned to this bin (1):
- Peaxi162Scf00017g02228

MapMan bin: RNA biosynthesis > organelle machinery > RNA polymerase activities > plastid-encoded RNA polymerase (PEP) complex > essential co-factor components > component PAP2/TAC2
Identifier: 15.6.1.2.2.2
Parent bin: RNA biosynthesis > organelle machinery > RNA polymerase activities > plastid-encoded RNA polymerase (PEP) complex > essential co-factor components
